Fatty acid beta-oxidation in Pseudalgibacter alginicilyticus

Class: Lipid metabolism. Proteins placed by automatic annotation (unreviewed entries).

Member: 3-hydroxyacyl-CoA dehydrogenase (EC 1.1.1.35). Genes: APS56_07795 (A0A0P0DAH1)
  a (3S)-3-hydroxyacyl-CoA + NAD(+) = a 3-oxoacyl-CoA + NADH + H(+) [RHEA:22432]
